AMP biosynthesis via de novo pathway in Paramagnetospirillum magnetotacticum MS-1

Class: Purine metabolism. Proteins placed by automatic annotation (unreviewed entries).

Sub-pathway: AMP from IMP
Step 1 of 2: adenylosuccinate synthase (EC 6.3.4.4). Genes: purA (CCC_01779, A0A0C2UVZ5)
  IMP + L-aspartate + GTP = N(6)-(1,2-dicarboxyethyl)-AMP + GDP + phosphate + 2 H(+) [RHEA:15753]
Step 2 of 2: adenylosuccinate lyase (EC 4.3.2.2). Genes: CCC_02901 (A0A0C2UF55)
  (2S)-2-[5-amino-1-(5-phospho-beta-D-ribosyl)imidazole-4-carboxamido]succinate = 5-amino-1-(5-phospho-beta-D-ribosyl)imidazole-4-carboxamide + fumarate [RHEA:23920]
  N(6)-(1,2-dicarboxyethyl)-AMP = fumarate + AMP [RHEA:16853]
